# Thiamine metabolism - Marinobacterium iners
KEGG pathway mgeo00730
Organism: Marinobacterium iners (Prokaryotes > Bacteria > other Gammaproteobacteria > Marinobacterium)
Projected from a reference pathway through KEGG orthologs, so not all of it need apply to this organism.
Class: Metabolism > Metabolism of cofactors and vitamins

Thiamine biosynthesis, prokaryotes, AIR (+ DXP/glycine) => TMP/TPP (module M00895, partly present):
(1) Sulfur-carrier protein => Adenylyl-[sulfur-carrier protein]. Reaction R07459. No gene is listed for this step.
(2) Adenylyl-[sulfur-carrier protein] => Thiocarboxy-[sulfur-carrier protein]. [Enzyme]-S-sulfanylcysteine + Adenylyl-[sulfur-carrier protein] + Reduced acceptor <=> AMP + Thiocarboxy-[sulfur-carrier protein] + [Enzyme]-cysteine + Acceptor (R07461, EC 2.8.1.4). Catalysed by tRNA uracil 4-sulfurtransferase: CFI10_15635.
(3) New starting compound: Glycine => Iminoglycine. Glycine + Oxygen <=> Iminoglycine + Hydrogen peroxide (R07463, EC 1.4.3.19). Catalysed by glycine oxidase: thiO (CFI10_01460).
(4) 1-Deoxy-D-xylulose 5-phosphate + Iminoglycine + Thiocarboxy-[sulfur-carrier protein] => 2-[(2R,5Z)-2-Carboxy-4-methylthiazol-5(2H)-ylidene]ethyl phosphate. 1-Deoxy-D-xylulose 5-phosphate + Iminoglycine + Thiocarboxy-[sulfur-carrier protein] <=> 2-[(2R,5Z)-2-Carboxy-4-methylthiazol-5(2H)-ylidene]ethyl phosphate + Sulfur-carrier protein + 2 H2O (R10247, EC 2.8.1.10). Catalysed by thiazole synthase: CFI10_18450.
(5) 2-[(2R,5Z)-2-Carboxy-4-methylthiazol-5(2H)-ylidene]ethyl phosphate => 2-(2-Carboxy-4-methylthiazol-5-yl)ethyl phosphate. Reaction R09977. No gene is listed for this step.
(6) New starting compound: Aminoimidazole ribotide => 4-Amino-2-methyl-5-(phosphooxymethyl)pyrimidine. Aminoimidazole ribotide + S-Adenosyl-L-methionine <=> 4-Amino-2-methyl-5-(phosphooxymethyl)pyrimidine + 5'-Deoxyadenosine + L-Methionine + Formate + CO (R03472, EC 4.1.99.17). Catalysed by phosphomethylpyrimidine synthase: CFI10_18760.
(7) 4-Amino-2-methyl-5-(phosphooxymethyl)pyrimidine => 4-Amino-5-hydroxymethyl-2-methylpyrimidine diphosphate. ATP + 4-Amino-2-methyl-5-(phosphooxymethyl)pyrimidine <=> ADP + 4-Amino-5-hydroxymethyl-2-methylpyrimidine diphosphate (R04509, EC 2.7.4.7). Catalysed by hydroxymethylpyrimidine/phosphomethylpyrimidine kinase: thiD (CFI10_18730).
(8) 4-Amino-5-hydroxymethyl-2-methylpyrimidine diphosphate + 2-(2-Carboxy-4-methylthiazol-5-yl)ethyl phosphate => Thiamin monophosphate. 4-Amino-5-hydroxymethyl-2-methylpyrimidine diphosphate + 2-(2-Carboxy-4-methylthiazol-5-yl)ethyl phosphate <=> Thiamin monophosphate + Diphosphate + CO2 (R10712, EC 2.5.1.3). Catalysed by thiamine-phosphate pyrophosphorylase: CFI10_16670.
(9) Thiamin monophosphate => Thiamin diphosphate. ATP + Thiamin monophosphate <=> ADP + Thiamin diphosphate (R00617, EC 2.7.4.16). Catalysed by thiamine-monophosphate kinase: thiL (CFI10_16320).

Thiamine salvage pathway, HMP/HET => TMP (module M00899, partly present):
(1) 5-(2-Hydroxyethyl)-4-methylthiazole => 4-Methyl-5-(2-phosphooxyethyl)thiazole. Reaction R04448. No gene is listed for this step.
(2) New starting compound: 4-Amino-5-hydroxymethyl-2-methylpyrimidine => 4-Amino-2-methyl-5-(phosphooxymethyl)pyrimidine. ATP + 4-Amino-5-hydroxymethyl-2-methylpyrimidine <=> ADP + 4-Amino-2-methyl-5-(phosphooxymethyl)pyrimidine (R03471, EC 2.7.1.49). Catalysed by hydroxymethylpyrimidine/phosphomethylpyrimidine kinase: thiD.
(3) 4-Amino-2-methyl-5-(phosphooxymethyl)pyrimidine => 4-Amino-5-hydroxymethyl-2-methylpyrimidine diphosphate. Reaction R04509 (thiD), as in step 7 of module M00895.
(4) 4-Amino-5-hydroxymethyl-2-methylpyrimidine diphosphate + 4-Methyl-5-(2-phosphooxyethyl)thiazole => Thiamin monophosphate. 4-Amino-5-hydroxymethyl-2-methylpyrimidine diphosphate + 4-Methyl-5-(2-phosphooxyethyl)thiazole <=> Diphosphate + Thiamin monophosphate (R03223, EC 2.5.1.3). Catalysed by thiamine-phosphate pyrophosphorylase: CFI10_16670.

Further reactions:
* Thiamin monophosphate => Thiamine. Thiamin monophosphate + H2O <=> Thiamine + Orthophosphate (R02135, EC 3.1.3.100). Catalysed by ribosome biogenesis GTPase / thiamine phosphate phosphatase: CFI10_14320.
* Thiamin diphosphate => Thiamin monophosphate. Thiamin diphosphate + H2O <=> Thiamin monophosphate + Orthophosphate (R00615, EC 3.6.1.-). Catalysed by ribosome biogenesis GTPase / thiamine phosphate phosphatase: CFI10_14320.
* Thiamin diphosphate => Thiamin triphosphate. Thiamin diphosphate + ADP <=> Thiamin triphosphate + AMP (R11319, EC 2.7.4.3). Catalysed by adenylate kinase: CFI10_05240.
* Thiamine => 4-Amino-5-hydroxymethyl-2-methylpyrimidine + 5-(2-Hydroxyethyl)-4-methylthiazole. Thiamine + H2O <=> 4-Amino-5-hydroxymethyl-2-methylpyrimidine + 5-(2-Hydroxyethyl)-4-methylthiazole + H+ (R02133, EC 3.5.99.2). Catalysed by thiaminase (transcriptional activator TenA): CFI10_18750, tenA (CFI10_18755).
* 4-Amino-5-aminomethyl-2-methylpyrimidine => 4-Amino-5-hydroxymethyl-2-methylpyrimidine. 4-Amino-5-aminomethyl-2-methylpyrimidine + H2O <=> 4-Amino-5-hydroxymethyl-2-methylpyrimidine + Ammonia (R09993, EC 3.5.99.2). Catalysed by thiaminase (transcriptional activator TenA): CFI10_18750, tenA.
* D-Glyceraldehyde 3-phosphate + Pyruvate => 1-Deoxy-D-xylulose 5-phosphate. Pyruvate + D-Glyceraldehyde 3-phosphate <=> 1-Deoxy-D-xylulose 5-phosphate + CO2 (R05636, EC 2.2.1.7). Catalysed by 1-deoxy-D-xylulose-5-phosphate synthase: dxs (CFI10_16305).
* [Enzyme]-cysteine + L-Cysteine => [Enzyme]-S-sulfanylcysteine. [Enzyme]-cysteine + L-Cysteine <=> [Enzyme]-S-sulfanylcysteine + L-Alanine (R07460, EC 2.8.1.7). Catalysed by cysteine desulfurase: CFI10_14230.
